A KEGG organism pathway
Organism: Candidatus Koribacter versatilis (Prokaryotes > Bacteria > Acidobacteriota > Korobacter)
The steps and any description are KEGG's general ones. This genome's genes are matched to them by orthology.

Reactions:
  Chloroacetic acid => Glycolate. Chloroacetic acid + H2O <=> Glycolate + Hydrochloric acid (R05287, EC 3.8.1.2). Catalysed by 2-haloacid dehalogenase: Acid345_4292.
  trans-3-Chloro-2-propene-1-ol => trans-3-Chloroallyl aldehyde. trans-3-Chloro-2-propene-1-ol + NAD+ <=> trans-3-Chloroallyl aldehyde + NADH + H+ (R05233, EC 1.1.1.1). Catalysed by acetaldehyde dehydrogenase / alcohol dehydrogenase: Acid345_0379.
  cis-3-Chloro-2-propene-1-ol => cis-3-Chloroallyl aldehyde. cis-3-Chloro-2-propene-1-ol + NAD+ <=> cis-3-Chloroallyl aldehyde + NADH + H+ (R05234, EC 1.1.1.1). Catalysed by acetaldehyde dehydrogenase / alcohol dehydrogenase: Acid345_0379.

This pathway is Chloroalkane and chloroalkene degradation - Candidatus Koribacter versatilis.
KEGG pathway aba00625
Class: Metabolism > Xenobiotics biodegradation and metabolism
